Purine nucleoside salvage in Desulfobulbus oralis

Class: Purine metabolism. Proteins placed by automatic annotation (unreviewed entries).

Other members. Genes: CAY53_11900 (A0A2L1GQY6)
